Regulation of pyruvate dehydrogenase (PDH) complex

Organism: Gallus gallus
Source: Reactome R-GGA-204174; GO: regulation of pyruvate decarboxylation to acetyl-CoA (GO:0010510)

Inferred computationally, by protein orthology, from the curated human pathway; names of forms and residue numbers follow that pathway's proteins.

Parent pathway: Regulation of pyruvate metabolism

PMID: 12676647

Steps, following the curated links (steps without a link are placed after those that make their inputs):

Step 1. PDK isozymes phosphorylate PDHC subunit E1
2 ATP + PDH complex → p-lipo-PDH + 2 ADP + H+
Location: mitochondrial matrix
Enzyme or catalyst: PDK isozyme dimers, pyruvate dehydrogenase (acetyl-transferring) kinase activity (EC 2.7.11.2)
Positive regulators: NADH | Ac-CoA
Inhibitors (-): PYR | DCA:PDK2
Where:
  PDH complex = complex of 20 lipo-K132,K259-DLAT trimer, 22 PDH E1, 12 PDHX, 6 DLD dimer:2xFAD
  lipo-K132,K259-DLAT trimer = complex of 3 Lipo-K259-DLAT
  Lipo-K259-DLAT: with N6-lipoyl-L-lysine at 259
  PDH E1 = complex of 2 TDP, 2 Mg2+, 2 PDHB, 2 PDHA2, 2 K+
  TDP = thiamine(1+) diphosphate(3-)
  DLD dimer:2xFAD = complex of 2 DLD, 2 FAD
  p-lipo-PDH = complex of phosphorylated pyruvate dehydrogenase E1 complex, 20 lipo-K132,K259-DLAT trimer, 21 PDH E1, 6 aKADH E3 dimer, 12 PDHX
  phosphorylated pyruvate dehydrogenase E1 complex = complex of 2 TDP, PDH E1
  aKADH E3 dimer = complex of 2 DLD:FAD
  DLD:FAD = complex of DLD, FAD
  PDK isozyme dimers = any of PDK1 dimer, PDK1:PDK2, PDK2 dimer, PDK3 dimer, PDK4 dimer
  PDK1 dimer = complex of 2 PDK1
  PDK1:PDK2 = complex of PDK1, LOC107050147
  PDK2 dimer = complex of 2 LOC107050147
  PDK3 dimer = complex of 2 PDK3(?-406)
  PDK4 dimer = complex of 2 PDK4(?-411)
  PYR = pyruvate
  DCA:PDK2 = complex of LOC107050147, DCA
  DCA = dichloroacetate [Guide to Pharmacology:4518]
  Ac-CoA = acetyl-CoA(4-)
PMID: 15491150, 9405293, 11486000, 11485553, 8798399, 33739396, 7499431, 37238738
Follows, from another pathway: DLAT trimer transfers acetyl to CoA (in PDH complex synthesizes acetyl-CoA from PYR)
Next: step 2

Step 2. PDP1,2 dephosphorylate p-lipo-PDH
p-lipo-PDH + 2 H2O → PDH complex + 2 Pi
Location: mitochondrial matrix
Enzyme or catalyst: PDP, [pyruvate dehydrogenase (acetyl-transferring)]-phosphatase activity (EC 3.1.3.43)
Positive regulators: Mg2+
Where:
  PDP = any of PDP1 complex, PDP2 complex
  PDP1 complex = complex of PDPr:FAD, PDP1:2Mg2+
  PDPr:FAD = complex of FAD, PDPR
  PDP1:2Mg2+ = complex of PDP1, 2 Mg2+
  PDP2 complex = complex of PDPr:FAD, PDP2:2Mg2+
  PDP2:2Mg2+ = complex of PDP2, 2 Mg2+
PMID: 9651365, 9395502, 17532339, 16574315, 15855260
Next: step 1
Leads on, in another pathway, to: DLD dimer dehydrogenates dihydrolipoyl (in PDH complex synthesizes acetyl-CoA from PYR); PDH E1 decarboxylates PYR, transferring acetyl to DLAT (in PDH complex synthesizes acetyl-CoA from PYR); DLAT trimer transfers acetyl to CoA (in PDH complex synthesizes acetyl-CoA from PYR)

Step 3. GSTZ1 dimer dehalogenates DCA
GSH + DCA → Cl- + H+ + GS-MCA
Location: mitochondrial matrix
Enzyme or catalyst: GSTZ1 dimer, glutathione transferase activity (EC 2.5.1.18)
Positive regulators: GSH
Inhibitors (-): GS-MCA
Where:
  GSH = glutathione
  GS-MCA = S-(alpha-chlorocarboxymethyl)glutathione
  GSTZ1 dimer = complex of 2 GSTZ1, 2 GSH
PMID: 9815194, 21642471, 26850694, 18096758, 25079374, 27771434, 18647626, 20884751, 9710704, 11327815, 24637752

Step 4. DCA binds PDK2
LOC107050147 + DCA → DCA:PDK2
Location: mitochondrial matrix
PMID: 11642366, 27771434, 19833728, 17544412

Step 5. SIRT4 cleaves lipoyl from DLAT
NAD + H2O + Lipo-K259-DLAT → NAM + DLAT + 2''-O-lipoyl-ADP-D-ribose
Location: mitochondrial matrix
Enzyme or catalyst: SIRT4:Zn2+, lipoamidase activity (EC 3.5.1.138)
Where:
  NAM = nicotinamide
  SIRT4:Zn2+ = complex of Zn2+, SIRT4
PMID: 25525879
Follows, from another pathway: DLD dimer dehydrogenates dihydrolipoyl (in PDH complex synthesizes acetyl-CoA from PYR); LDHAL6B reduces PYR to LACT (in Pyruvate metabolism)

Genes (14): DLAT, DLD, GSTZ1, LOC107050147, PDHA2, PDHB, PDHX, PDK1, PDK3, PDK4, PDP1, PDP2, PDPR, SIRT4